5-phospho-alpha-D-ribose 1-diphosphate biosynthesis in Bacillus tequilensis

Class: Metabolic intermediate biosynthesis. Proteins placed by automatic annotation (unreviewed entries).

Sub-pathway: 5-phospho-alpha-D-ribose 1-diphosphate from D-ribose 5-phosphate (route I)
Step 1 of 1: ribose-phosphate diphosphokinase (EC 2.7.6.1). Genes: prs (G4P54_00315, A0A6H0WGN7)
  D-ribose 5-phosphate + ATP = 5-phospho-alpha-D-ribose 1-diphosphate + AMP + H(+) [RHEA:15609]

Not placed at a step:
Member: phosphopentomutase (EC 5.4.2.7). Genes: deoB (G4P54_12300, A0A6H0WJ00)
  2-deoxy-alpha-D-ribose 1-phosphate = 2-deoxy-D-ribose 5-phosphate [RHEA:27658]
  alpha-D-ribose 1-phosphate = D-ribose 5-phosphate [RHEA:18793]
